Carbohydrate-active enzymes of one genome, by CAZy family (locus or protein name [GenBank protein]).
Glycoside Hydrolases (GH) in 27 proteins; GlycosylTransferases (GT) in 19 proteins; Carbohydrate Esterases (CE) in 1 proteins; Carbohydrate-Binding Modules (CBM) in 5 proteins

GH1
  ACI6SH_02235 [XXK79217.1]
GH2
  ACI6SH_09620 [XXK78410.1]
GH4
  ACI6SH_04020 [XXK79530.1]
GH8
  ACI6SH_06310 [XXK77853.1]
GH13
  ACI6SH_07155 [XXK78009.1]
  ACI6SH_04915 [XXK79687.1]
  ACI6SH_11750 (TreC) [XXK78790.1]
GH25
  ACI6SH_00115 [XXK78819.1]
  ACI6SH_05185 [XXK79735.1]
  ACI6SH_11045 [XXK78666.1]
  ACI6SH_09955 [XXK78467.1]
  ACI6SH_11490 [XXK78746.1]
GH31
  ACI6SH_04600 [XXK79634.1]
  ACI6SH_06475 [XXK77886.1]
  ACI6SH_09465 [XXK78384.1]
GH32
  ACI6SH_07970 [XXK78150.1]
GH42
  ACI6SH_09635 [XXK78413.1]
GH65
  ACI6SH_04905 [XXK79685.1]
GH73
  ACI6SH_06705 [XXK77929.1]
  ACI6SH_03240 [XXK79397.1]
  ACI6SH_01915 [XXK79154.1]
GH170
  ACI6SH_05100 [XXK79719.1]
  ACI6SH_08455 [XXK79893.1]
  ACI6SH_00680 [XXK78921.1]
GHnc
  ACI6SH_11425 [XXK78733.1]
GT2
  ACI6SH_01490 [XXK79076.1]
  ACI6SH_06395 [XXK77870.1]
  ACI6SH_04210 (fragment) [XXK79562.1]
  ACI6SH_02205 [XXK79211.1]
GT4
  ACI6SH_03290 [XXK79405.1]
  ACI6SH_08350 [XXK78191.1]
  ACI6SH_08355 [XXK78192.1]
GT8
  ACI6SH_07800 (fragment) [XXK78124.1]
  ACI6SH_06155 [XXK77826.1]
  ACI6SH_06165 [XXK77828.1]
  ACI6SH_06160 [XXK77827.1]
GT26
  ACI6SH_03295 [XXK79406.1]
GT28
  ACI6SH_01380 (MurG) [XXK79054.1]
GT32
  ACI6SH_03255 [XXK79399.1]
GT51
  ACI6SH_00255 [XXK78843.1]
  ACI6SH_08790 [XXK78264.1]
GT111
  ACI6SH_04220 [XXK79564.1]
GT119
  ACI6SH_01245 [XXK79027.1]
  ACI6SH_01555 [XXK79089.1]
CE9
  ACI6SH_06480 (NagA) [XXK77887.1]
CBM34+GH13
  ACI6SH_04910 [XXK79686.1]
CBM41+CBM48+GH13
  ACI6SH_09780 (PulA) [XXK78436.1]
CBM50
  ACI6SH_10950 [XXK78647.1]
  ACI6SH_11135 [XXK78683.1]

This is Lactobacillus crispatus NVM146S01.